Organism: Pseudidiomarina salinarum. Proteins placed by automatic annotation (unreviewed entries).

Member: aconitate hydratase (EC 4.2.1.3); 2-methylcitrate dehydratase (EC 4.2.1.79). Genes: prpD (IDSA_03655, A0A094LAB9)
  citrate = D-threo-isocitrate [RHEA:10336]
  (2S,3S)-2-methylcitrate = 2-methyl-cis-aconitate + H2O [RHEA:17725]
Member: aconitate hydratase (EC 4.2.1.3); 2-methylisocitrate dehydratase (EC 4.2.1.99). Genes: IDSA_00590 (A0A094L8W6)
  citrate = D-threo-isocitrate [RHEA:10336]
  (2S,3R)-3-hydroxybutane-1,2,3-tricarboxylate = 2-methyl-cis-aconitate + H2O [RHEA:17941]
Member: methylisocitrate lyase (EC 4.1.3.30). Genes: prpB (IDSA_04865, A0A094IWE6)
  (2S,3R)-3-hydroxybutane-1,2,3-tricarboxylate = pyruvate + succinate [RHEA:16809]

Pathway: propanoate degradation (organic acid metabolism) in Pseudidiomarina salinarum.
